One subsystem of EMBL GEMs Lactobacillus perolens DSM 12744, a genome-scale metabolic model of Lactobacillus perolens DSM 12744: 11 reactions and 11 genes.
The model file names no subsystems; reactions are grouped by the subsystem or pathway that their identifiers have in BiGG, VMH, KEGG or MetaCyc, so a group may be only a fragment of its pathway.

1. Calcium transport via ABC system, EC 3.6.3.8
   ATP [cytosol] + H2O [cytosol] + Calcium [extracellular space] => ADP [cytosol] + Calcium [cytosol] + H+ [cytosol] + Phosphate [cytosol]
   Genes: WP_057820966.1

2. Cytochrome oxidase bo3 (ubiquinol-8: 2.5 protons)
   2.5 H+ [cytosol] + 0.5 O2 [cytosol] + Ubiquinol-8 [cytosol] => H2O [cytosol] + Ubiquinone-8 [cytosol] + 2.5 H+ [extracellular space]

3. Glycerol-3-phosphate dehydrogenase (ubiquinone-8)
   Glycerol 3-phosphate + Ubiquinone-8 => Dihydroxyacetone phosphate + Ubiquinol-8  (cytosol)
   Genes: WP_057817450.1

4. Glycerol-3-phosphate dehydrogenase (menaquinone-8)
   Glycerol 3-phosphate + Menaquinone 8 => Dihydroxyacetone phosphate + Menaquinol 8  (cytosol)
   Genes: WP_057817450.1

5. L-Lactate dehydrogenase (ubiquinone), EC 1.1.2.3
   L-Lactate + Ubiquinone-8 => Pyruvate + Ubiquinol-8  (cytosol)
   Genes: WP_057822110.1 and WP_057822112.1 and WP_057822114.1

6. Pyruvate oxidase
   H2O + Pyruvate + Ubiquinone-8 => Acetate + CO2 + Ubiquinol-8  (cytosol)
   Genes: WP_057822335.1

7. NADPH Quinone Reductase (Ubiquinone-8)
   H+ + NADPH + Ubiquinone-8 => NADP+ + Ubiquinol-8  (cytosol)
   Genes: WP_057821737.1 or WP_083487712.1

8. QRr
   H+ + NADPH + Ubiquinone => NADP+ + Ubiquinol  (cytosol)
   Genes: WP_057819188.1

9. Thioredoxin reductase (NADPH), EC 1.8.1.9
   H+ + NADPH + Oxidized thioredoxin => NADP+ + Reduced thioredoxin  (cytosol)
   Genes: WP_057819464.1 or WP_057822404.1

10. Glycerol-3-phosphate dehydrogenase (demethylmenaquinone-8), EC 1.1.99.5
   2-Demethylmenaquinone 8 + Glycerol 3-phosphate => 2-Demethylmenaquinol 8 + Dihydroxyacetone phosphate  (cytosol)
   Genes: WP_057817450.1

11. Trimethylamine N-oxide reductase (demethylmenaquinol 8)
   2-Demethylmenaquinol 8 [cytosol] + H+ [extracellular space] + Trimethylamine N-oxide [extracellular space] => 2-Demethylmenaquinone 8 [cytosol] + H2O [extracellular space] + Trimethylamine [extracellular space]

Genes: WP_057820966.1, WP_057817450.1, WP_057822110.1, WP_057822112.1, WP_057822114.1, WP_057821737.1, WP_083487712.1, WP_057822335.1, WP_057819188.1, WP_057819464.1, WP_057822404.1

Subsystem: Oxidative Phosphorylation